Steroid biosynthesis - Solea senegalensis (Senegalese sole)
KEGG pathway ssen00100
Organism: Solea senegalensis (Senegalese sole) (Eukaryotes > Animals > Fishes > other Teleostei)
Derived from the reference map by orthology, which does not show that the pathway is active here.
Class: Metabolism > Lipid metabolism

[Cholecalciferol biosynthesis (module M00103, complete in this genome)]
1) 7-Dehydrocholesterol => Vitamin D3. 7-Dehydrocholesterol + hn <=> Vitamin D3 (R03311). Non-enzymatic.
2) Vitamin D3 => Calcidiol. Calcidiol + [Oxidized NADPH---hemoprotein reductase] + H2O <=> Vitamin D3 + [Reduced NADPH---hemoprotein reductase] + Oxygen (R03611, EC 1.14.14.24). Catalysed by vitamin D 25-hydroxylase: cyp2r1 (122772047).
3) Calcidiol => Calcitriol. Calcidiol + 2 Reduced adrenal ferredoxin + 2 H+ + Oxygen <=> Calcitriol + Oxidized adrenal ferredoxin + H2O (R03610, EC 1.14.15.18). Catalysed by calcidiol 1-monooxygenase (25-hydroxyvitamin D3 1alpha-hydroxylase): cyp27b1 (122767755).

[Cholesterol biosynthesis, FPP => cholesterol (module M00101, partly present)]
1) trans,trans-Farnesyl diphosphate => Presqualene diphosphate. 2 trans,trans-Farnesyl diphosphate <=> Diphosphate + Presqualene diphosphate (R00702, EC 2.5.1.21). Catalysed by farnesyl-diphosphate farnesyltransferase: fdft1 (122784065).
2) Presqualene diphosphate => Squalene. Presqualene diphosphate + NADPH + H+ <=> Diphosphate + Squalene + NADP+ (R02872, EC 2.5.1.21). Catalysed by farnesyl-diphosphate farnesyltransferase: fdft1.
3) Squalene => (S)-2,3-Epoxysqualene. Squalene + Oxygen + [Reduced NADPH---hemoprotein reductase] <=> (S)-2,3-Epoxysqualene + [Oxidized NADPH---hemoprotein reductase] + H2O (R02874, EC 1.14.14.17). Catalysed by squalene monooxygenase: 122772048, sqlea (122774583).
4) (S)-2,3-Epoxysqualene <=> Lanosterol (R03199, EC 5.4.99.7). Catalysed by lanosterol synthase: lss (122759031).
5) Lanosterol => 4,4-Dimethyl-5alpha-cholesta-8,14,24-trien-3beta-ol. Lanosterol + 3 [Reduced NADPH---hemoprotein reductase] + 3 Oxygen <=> 4,4-Dimethyl-5alpha-cholesta-8,14,24-trien-3beta-ol + Formate + 3 [Oxidized NADPH---hemoprotein reductase] + 4 H2O (R05640, EC 1.14.14.154). Catalysed by sterol 14alpha-demethylase: cyp51a1 (122786295).
6) 4,4-Dimethyl-5alpha-cholesta-8,14,24-trien-3beta-ol => 14-Demethyllanosterol. 14-Demethyllanosterol + NADP+ <=> 4,4-Dimethyl-5alpha-cholesta-8,14,24-trien-3beta-ol + NADPH + H+ (R05639, EC 1.3.1.70). Catalysed by Delta14-sterol reductase: tm7sf2 (122780235); Delta14-sterol reductase (lamin-B receptor): lbr (122784281).
7) 14-Demethyllanosterol => 4alpha-Methylzymosterol-4-carboxylate. 14-Demethyllanosterol + 6 Ferrocytochrome b5 + 3 Oxygen + 6 H+ <=> 4alpha-Methylzymosterol-4-carboxylate + 6 Ferricytochrome b5 + 4 H2O (R07509, EC 1.14.18.9). Catalysed by methylsterol monooxygenase: msmo1 (122770449).
8) 4alpha-Methylzymosterol-4-carboxylate => 3-Keto-4-methylzymosterol. 4alpha-Methylzymosterol-4-carboxylate + NADP+ <=> 3-Keto-4-methylzymosterol + NADPH + H+ + CO2 (R07494, EC 1.1.1.170). Catalysed by sterol-4alpha-carboxylate 3-dehydrogenase (decarboxylating): nsdhl (122778088).
9) 3-Keto-4-methylzymosterol => 4alpha-Methylzymosterol. 3-Keto-4-methylzymosterol + NADPH + H+ <=> 4alpha-Methylzymosterol + NADP+ (R07495, EC 1.1.1.270). Catalysed by 17beta-estradiol 17-dehydrogenase / 3beta-hydroxysteroid 3-dehydrogenase: 122780473, hsd17b7 (122780509).
10) 4alpha-Methylzymosterol => 4alpha-Carboxy-5alpha-cholesta-8,24-dien-3beta-ol. 4alpha-Methylzymosterol + 6 Ferrocytochrome b5 + 3 Oxygen + 6 H+ <=> 4alpha-Carboxy-5alpha-cholesta-8,24-dien-3beta-ol + 6 Ferricytochrome b5 + 4 H2O (R12403, EC 1.14.18.9). Catalysed by methylsterol monooxygenase: msmo1.
11) 4alpha-Carboxy-5alpha-cholesta-8,24-dien-3beta-ol => Zymosterone. 4alpha-Carboxy-5alpha-cholesta-8,24-dien-3beta-ol + NADP+ <=> Zymosterone + NADPH + H+ + CO2 (R12404, EC 1.1.1.170). Catalysed by sterol-4alpha-carboxylate 3-dehydrogenase (decarboxylating): nsdhl.
12) Zymosterone => Zymosterol. Zymosterone + NADPH + H+ <=> Zymosterol + NADP+ (R12405, EC 1.1.1.270). Catalysed by 17beta-estradiol 17-dehydrogenase / 3beta-hydroxysteroid 3-dehydrogenase: 122780473, hsd17b7.
13) Zymosterol <=> 5alpha-Cholest-8-en-3beta-ol. Zymosterol + NADPH + H+ <=> 5alpha-Cholest-8-en-3beta-ol + NADP+ (R07498, EC 1.3.1.72). Catalysed by Delta24-sterol reductase: dhcr24 (122781215).
14) 5alpha-Cholest-8-en-3beta-ol => Lathosterol. Lathosterol <=> 5alpha-Cholest-8-en-3beta-ol (R03353, EC 5.3.3.5). Catalysed by cholestenol Delta-isomerase: 122777308.
15) Lathosterol => 7-Dehydrocholesterol. Reaction R07215. No gene is listed for this step.
16) 7-Dehydrocholesterol => Cholesterol. Cholesterol + NAD+ <=> 7-Dehydrocholesterol + NADH + H+ (R01451, EC 1.3.1.21). Catalysed by 7-dehydrocholesterol reductase: dhcr7 (122762851). Alternatively: Cholesterol + NADP+ <=> 7-Dehydrocholesterol + NADPH + H+ (R01456, EC 1.3.1.21). Catalysed by 7-dehydrocholesterol reductase: dhcr7.

[Further reactions]
* Obtusifoliol => 4alpha-Methyl-5alpha-ergosta-8,14,24(28)-trien-3beta-ol. Obtusifoliol + 3 [Reduced NADPH---hemoprotein reductase] + 3 Oxygen <=> 4alpha-Methyl-5alpha-ergosta-8,14,24(28)-trien-3beta-ol + Formate + 3 [Oxidized NADPH---hemoprotein reductase] + 4 H2O (R05731, EC 1.14.14.154). Catalysed by sterol 14alpha-demethylase: cyp51a1.
* 4alpha-Methyl-5alpha-ergosta-8,14,24(28)-trien-3beta-ol => 4alpha-Methylfecosterol. 4alpha-Methyl-5alpha-ergosta-8,14,24(28)-trien-3beta-ol + NADPH + H+ <=> 4alpha-Methylfecosterol + NADP+ (R07483, EC 1.3.1.70). Catalysed by Delta14-sterol reductase: tm7sf2.
* 4alpha-Methylfecosterol <=> 24-Methylenelophenol (R07484, EC 5.3.3.5). Catalysed by cholestenol Delta-isomerase: 122777308.
* 5-Dehydroavenasterol <=> Isofucosterol (R07487, EC 1.3.1.21). Catalysed by 7-dehydrocholesterol reductase: dhcr7.
* Isofucosterol => beta-Sitosterol. Isofucosterol + NADPH + H+ <=> beta-Sitosterol + NADP+ (R07488, EC 1.3.1.-). Catalysed by Delta24-sterol reductase: dhcr24.
* 5-Dehydroepisterol <=> 24-Methylenecholesterol (R07492, EC 1.3.1.21). Catalysed by 7-dehydrocholesterol reductase: dhcr7.
* 24-Methylenecholesterol => Campesterol. 24-Methylenecholesterol + NADPH + H+ <=> Campesterol + NADP+ (R07493, EC 1.3.1.-). Catalysed by Delta24-sterol reductase: dhcr24.
* 24-Methylenecholesterol => 24-epi-Campesterol. 24-Methylenecholesterol + NADPH + H+ <=> 24-epi-Campesterol + NADP+ (R11096, EC 1.3.1.-). Catalysed by Delta24-sterol reductase: dhcr24.
* Lanosterol <=> 24,25-Dihydrolanosterol. Lanosterol + NADPH + H+ <=> 24,25-Dihydrolanosterol + NADP+ (R03689, EC 1.3.1.72). Catalysed by Delta24-sterol reductase: dhcr24.
* Lanosterol => 4,4-Dimethyl-5alpha-cholesta-8,14,24-trien-3beta-ol. Lanosterol + 6 Reduced ferredoxin + 6 H+ + 3 Oxygen <=> 4,4-Dimethyl-5alpha-cholesta-8,14,24-trien-3beta-ol + Formate + 6 Oxidized ferredoxin + 4 H2O (R12323, EC 1.14.15.36). Catalysed by sterol 14alpha-demethylase: cyp51a1.
* 14-Demethyllanosterol <=> 4,4-Dimethyl-5alpha-cholesta-8-en-3beta-ol. 14-Demethyllanosterol + NADPH + H+ <=> 4,4-Dimethyl-5alpha-cholesta-8-en-3beta-ol + NADP+ (R07499, EC 1.3.1.72). Catalysed by Delta24-sterol reductase: dhcr24.
* Zymosterol <=> 5alpha-Cholesta-7,24-dien-3beta-ol (R04804, EC 5.3.3.5). Catalysed by cholestenol Delta-isomerase: 122777308.
* 7-Dehydrodesmosterol <=> 7-Dehydrocholesterol. 7-Dehydrodesmosterol + NADPH + H+ <=> 7-Dehydrocholesterol + NADP+ (R07507, EC 1.3.1.72). Catalysed by Delta24-sterol reductase: dhcr24.
* Lathosterol <=> 5alpha-Cholesta-7,24-dien-3beta-ol. Lathosterol + NADP+ <=> 5alpha-Cholesta-7,24-dien-3beta-ol + NADPH + H+ (R05703, EC 1.3.1.72). Catalysed by Delta24-sterol reductase: dhcr24.
* Cholesterol <=> Desmosterol. Cholesterol + NADP+ <=> Desmosterol + H+ + NADPH (R01457, EC 1.3.1.72). Catalysed by Delta24-sterol reductase: dhcr24.
* Cholesterol <=> Cholesterol ester. Acyl-CoA + Cholesterol <=> CoA + Cholesterol ester (R01461, EC 2.3.1.26). Catalysed by sterol O-acyltransferase: soat2 (122767836), soat1 (122781268).
* Cholesterol ester => Cholesterol. Cholesterol ester + H2O <=> Cholesterol + Fatty acid (R01462, EC 3.1.1.13). Catalysed by lysosomal acid lipase/cholesteryl ester hydrolase: lipf (122759074); bile salt-stimulated lipase: 122758321, 122758322, 122769570.
* Calcidiol => Secalciferol. Calcidiol + 2 Reduced adrenal ferredoxin + 2 H+ + Oxygen <=> Secalciferol + 2 Oxidized adrenal ferredoxin + H2O (R09516, EC 1.14.15.16). Catalysed by vitamin D3 24-hydroxylase: cyp24a1 (122767772).
* Calcitriol => Calcitetrol. Calcitriol + 2 Reduced adrenal ferredoxin + 2 H+ + Oxygen <=> Calcitetrol + 2 Oxidized adrenal ferredoxin + H2O (R09515, EC 1.14.15.16). Catalysed by vitamin D3 24-hydroxylase: cyp24a1.

[Modules complete in this genome]
* Cholecalciferol biosynthesis (M00103)
